A KEGG organism pathway
Organism: Panthera pardus (leopard) (Eukaryotes > Animals > Mammals > Carnivora)
Derived from the reference map by orthology, which does not show that the pathway is active here.

## Genes
* ACP2 (109245120): lysosomal acid phosphatase isoform X1 [K14410; EC 3.1.3.2]
* IGF2R (109245394): cation-independent mannose-6-phosphate receptor [K06564]
* GALNS (109245536): N-acetylgalactosamine-6-sulfatase [K01132; EC 3.1.6.4]
* MEAK7 (109245605): TLD domain-containing protein 1 isoform X1 [K27947]
* CD68 (109245944): macrosialin [K06501]
* DNASE2B (109246178): deoxyribonuclease-2-beta isoform X1 [K01158; EC 3.1.22.1]
* CTSW (109246765): cathepsin W isoform X1 [K08569; EC 3.4.22.-]
* CTSF (109246807): cathepsin F [K01373; EC 3.4.22.41]
* TCIRG1 (109246996): LOW QUALITY PROTEIN: V-type proton ATPase 116 kDa subunit a [K02154]
* MANBA (109247424): beta-mannosidase isoform X1 [K01192; EC 3.2.1.25]
* AP1M1 (109247536): AP-1 complex subunit mu-1 isoform X1 [K12393]
* HYAL1 (109247837): hyaluronidase-2 isoform X1 [K01197; EC 3.2.1.35]
* HYAL3 (109247842): hyaluronidase-3 [K01197; EC 3.2.1.35]
* SLC17A5 (109248231): sialin isoform X1 [K12301]
* AP1S2 (109248325): AP-1 complex subunit sigma-2 isoform X1 [K12394]
* NCOA7 (109248507): nuclear receptor coactivator 7 isoform X1 [K25442]
* GLB1 (109248704): beta-galactosidase isoform X1 [K12309; EC 3.2.1.23]
* SLC11A2 (109249112): natural resistance-associated macrophage protein 2 isoform X1 [K21398]
* MFSD8 (109249123): major facilitator superfamily domain-containing protein 8 isoform X1 [K12307]
* AP1S1 (109250527): AP-1 complex subunit sigma-1A [K12394]
* GUSB (109250657): beta-glucuronidase isoform X1 [K01195; EC 3.2.1.31]
* LAMP2 (109250737): LOW QUALITY PROTEIN: lysosome-associated membrane glycoprotein 2 [K06528]
* AP4M1 (109251266): AP-4 complex subunit mu-1 isoform X1 [K12402]
* 109251630: cathepsin L1-like [K01365; EC 3.4.22.15]
* 109251669: cathepsin L1-like isoform X1 [K01365; EC 3.4.22.15]
* 109251670: cathepsin L1-like [K01365; EC 3.4.22.15]
* 109251671: cathepsin L1-like [K01365; EC 3.4.22.15]
* 109251673: cathepsin L1-like [K01365; EC 3.4.22.15]
* 109251674: cathepsin L1-like [K01365; EC 3.4.22.15]
* 109251680: cathepsin L1-like isoform X1 [K01365; EC 3.4.22.15]
* 109251681: cathepsin L1-like isoform X1 [K01365; EC 3.4.22.15]
* FUCA2 (109252530): plasma alpha-L-fucosidase isoform X1 [K01206; EC 3.2.1.51]
* NAPSA (109253017): napsin-A [K08565; EC 3.4.23.-]
* CTSZ (109253464): cathepsin Z [K08568; EC 3.4.18.1]
* AP1B1 (109253562): AP-1 complex subunit beta-1 isoform X1 [K12392]
* NPC2 (109253830): epididymal secretory protein E1 [K13443]
* MAN2B1 (109253930): LOW QUALITY PROTEIN: lysosomal alpha-mannosidase [K12311; EC 3.2.1.24]
* DNASE2 (109254029): LOW QUALITY PROTEIN: deoxyribonuclease-2-alpha [K01158; EC 3.1.22.1]
* ACP5 (109254055): tartrate-resistant acid phosphatase type 5 [K14379; EC 3.1.3.2]
* AP1M2 (109254101): AP-1 complex subunit mu-2 [K12393]
* MCOLN1 (109254182): mucolipin-1 isoform X1 [K04992]
* AP4S1 (109254292): AP-4 complex subunit sigma-1 isoform X1 [K12403]
* SUMF1 (109254651): sulfatase-modifying factor 1 isoform X1 [K13444; EC 1.8.3.7]
* ATP6V0B (109254798): V-type proton ATPase 21 kDa proteolipid subunit isoform X1 [K03661]
* PPT1 (109254853): palmitoyl-protein thioesterase 1 [K01074; EC 3.1.2.22]
* 109254958: cathepsin G-like [K01319; EC 3.4.21.20]
* AP1G2 (109255011): AP-1 complex subunit gamma-like 2 isoform X1 [K12391]
* CTNS (109255108): cystinosin isoform X1 [K12386]
* LAPTM5 (109255300): lysosomal-associated transmembrane protein 5 [K12387]
* LIPA (109255402): lysosomal acid lipase/cholesteryl ester hydrolase [K01052; EC 3.1.1.13]
* GGA2 (109255571): ADP-ribosylation factor-binding protein GGA2 [K12404]
* CLTC (109256112): clathrin heavy chain 1 [K04646]
* GBA1 (109256251): glucosylceramidase isoform X1 [K01201; EC 3.2.1.45]
* CLN3 (109256525): battenin [K12389]
* CTSK (109257023): cathepsin K isoform X1 [K01371; EC 3.4.22.38]
* CTSS (109257065): cathepsin S isoform X1 [K01368; EC 3.4.22.27]
* CTSE (109257566): cathepsin E isoform X1 [K01382; EC 3.4.23.34]
* AP3D1 (109257712): AP-3 complex subunit delta-1 isoform X1 [K12396]
* AGA (109257861): N(4)-(beta-N-acetylglucosaminyl)-L-asparaginase [K01444; EC 3.5.1.26]
* ATP6V1H (109258436): V-type proton ATPase subunit H isoform X1 [K02144]
* ATP6V0A1 (109258538): V-type proton ATPase 116 kDa subunit a isoform X1 [K02154]
* NAGLU (109258566): alpha-N-acetylglucosaminidase [K01205; EC 3.2.1.50]
* CLTCL1 (109258633): clathrin heavy chain 2 isoform X1 [K04646]
* IDS (109258697): LOW QUALITY PROTEIN: iduronate 2-sulfatase [K01136; EC 3.1.6.13]
* ABCA2 (109258754): ATP-binding cassette sub-family A member 2 [K05642]
* GLA (109258839): alpha-galactosidase A isoform X1 [K01189; EC 3.2.1.22]
* IDUA (109259300): alpha-L-iduronidase isoform X1 [K01217; EC 3.2.1.76]
* CTSD (109259409): LOW QUALITY PROTEIN: cathepsin D [K01379; EC 3.4.23.5]
* NEU1 (109260509): sialidase-1 [K01186; EC 3.2.1.18]
* PPT2 (109260524): lysosomal thioesterase PPT2 [K01074; EC 3.1.2.22]
* 109260771: cathepsin L1 [K01365; EC 3.4.22.15]
* ATP6AP1 (109261151): V-type proton ATPase subunit S1 isoform X1 [K03662]
* HGSNAT (109262246): heparan-alpha-glucosaminide N-acetyltransferase [K10532; EC 2.3.1.78]
* AP3M2 (109262270): AP-3 complex subunit mu-2 [K12398]
* CTSB (109262395): cathepsin B isoform X1 [K01363; EC 3.4.22.1]
* CTSO (109262485): cathepsin O [K01374; EC 3.4.22.42]
* HEXA (109262730): beta-hexosaminidase subunit alpha isoform X1 [K12373; EC 3.2.1.52]
* DMXL2 (109262987): dmX-like protein 2 isoform X1 [K24155]
* AP4E1 (109262994): AP-4 complex subunit epsilon-1 isoform X1 [K12400]
* CD164 (109263522): sialomucin core protein 24 [K06546]
* LAMP1 (109264034): lysosome-associated membrane glycoprotein 1 [K06528]
* CLN5 (109264204): ceroid-lipofuscinosis neuronal protein 5 [K12390]
* PSAP (109264383): prosaposin isoform X1 [K12382]
* AP3M1 (109264430): AP-3 complex subunit mu-1 [K12398]
* AP1S3 (109264988): AP-1 complex subunit sigma-3 isoform X1 [K12395]
* SLC11A1 (109265070): natural resistance-associated macrophage protein 1 [K12347]
* GNPTAB (109265406): N-acetylglucosamine-1-phosphotransferase subunits alpha/beta isoform X1 [K08239; EC 2.7.8.17]
* GGA1 (109265540): ADP-ribosylation factor-binding protein GGA1 isoform X1 [K12404]
* NAGA (109265652): alpha-N-acetylgalactosaminidase [K01204; EC 3.2.1.49]
* ARSA (109265790): arylsulfatase A isoform X1 [K01134; EC 3.1.6.8]
* CTSC (109267324): dipeptidyl peptidase 1 isoform X1 [K01275; EC 3.4.14.1]
* CLTB (109267551): clathrin light chain B isoform X1 [K04645]
* LAPTM4A (109268038): lysosomal-associated transmembrane protein 4A [K12387]
* HYAL4 (109268920): hyaluronidase-4 [K01197; EC 3.2.1.35]
* SPAM1 (109268922): hyaluronidase PH-20 [K01197; EC 3.2.1.35]
* 109269038: hyaluronidase-4 [K01197; EC 3.2.1.35]
* ATP6V0A4 (109269076): V-type proton ATPase 116 kDa subunit a [K02154]
* ATP6V0D2 (109269441): V-type proton ATPase subunit d 2 [K02146]
* CLTA (109270144): clathrin light chain A isoform X1 [K04644]
* CD63 (109270295): CD63 antigen [K06497]
* GNS (109270435): N-acetylglucosamine-6-sulfatase [K01137; EC 3.1.6.14]
* AP1G1 (109270670): AP-1 complex subunit gamma-1 isoform X1 [K12391]
* PLA2G15 (109270737): group XV phospholipase A2 isoform X1 [K06129; EC 3.1.1.5]
* ATP6V0D1 (109270766): V-type proton ATPase subunit d 1 [K02146]
* SMPD1 (109271061): sphingomyelin phosphodiesterase isoform X1 [K12350; EC 3.1.4.12]
* TPP1 (109271080): tripeptidyl-peptidase 1 isoform X1 [K01279; EC 3.4.14.9]
* SORT1 (109271987): sortilin isoform X1 [K12388]
* AP4B1 (109272084): AP-4 complex subunit beta-1 isoform X1 [K12401]
* CTSA (109272351): lysosomal protective protein isoform X1 [K13289; EC 3.4.16.5]
* AP3S2 (109273446): AP-3 complex subunit sigma-2 isoform X1 [K12399]
* AP3B2 (109273509): AP-3 complex subunit beta-2 isoform X1 [K12397]
* CTSH (109273576): pro-cathepsin H [K01366; EC 3.4.22.16]
* FUCA1 (109274307): tissue alpha-L-fucosidase [K01206; EC 3.2.1.51]
* GALC (109274421): galactocerebrosidase isoform X1 [K01202; EC 3.2.1.46]
* LGMN (109274478): legumain [K01369; EC 3.4.22.34]
* ARSB (109274943): arylsulfatase B [K01135; EC 3.1.6.12]
* AP3B1 (109274954): AP-3 complex subunit beta-1 [K12397]
* HEXB (109275001): beta-hexosaminidase subunit beta [K12373; EC 3.2.1.52]
* LAMP3 (109275198): lysosome-associated membrane glycoprotein 3 isoform X1 [K06562]
* WDR7 (109275681): WD repeat-containing protein 7 isoform X1 [K24738]
* GM2A (109275980): ganglioside GM2 activator [K12383]
* M6PR (109276053): cation-dependent mannose-6-phosphate receptor [K10089]
* NPC1 (109276490): Niemann-Pick C1 protein isoform X1 [K12385]
* SGSH (109276815): N-sulphoglucosamine sulphohydrolase [K01565; EC 3.10.1.1]
* GAA (109276817): LOW QUALITY PROTEIN: lysosomal alpha-glucosidase [K12316; EC 3.2.1.20]
* GGA3 (109276941): ADP-ribosylation factor-binding protein GGA3 isoform X1 [K12404]
* ARSG (109277041): arylsulfatase G isoform X1 [K12381; EC 3.1.6.-]
* ASAH1 (109277196): acid ceramidase [K12348; EC 3.5.1.23]
* ENTPD4 (109277329): ectonucleoside triphosphate diphosphohydrolase 4 isoform X1 [K12305; EC 3.6.1.6]
* SCARB2 (109277425): lysosome membrane protein 2 [K12384]
* ABCB9 (109277725): ATP-binding cassette sub-family B member 9 isoform X1 [K05656]
* ATP6V0A2 (109277749): V-type proton ATPase 116 kDa subunit a isoform X1 [K02154]
* LAPTM4B (109278038): lysosomal-associated transmembrane protein 4B [K12387]
* GNPTG (109278097): N-acetylglucosamine-1-phosphotransferase subunit gamma [K10087]
* ATP6V0C (109278173): V-type proton ATPase 16 kDa proteolipid subunit isoform X1 [K02155]
* NAGPA (109278286): N-acetylglucosamine-1-phosphodiester alpha-N-acetylglucosaminidase isoform X1 [K01125; EC 3.1.4.45]
* LITAFD (109278300): lipopolysaccharide-induced tumor necrosis factor-alpha factor [K19363]
* LITAF (109278331): lipopolysaccharide-induced tumor necrosis factor-alpha factor [K19363]
* DMXL1 (109278894): dmX-like protein 1 isoform X1 [K24155]
* AP3S1 (109278918): AP-3 complex subunit sigma-1 isoform X1 [K12399]

## Compounds on the reference map, across all species
ATP; ADP; D-Mannose; D-Mannose 6-phosphate

The pathway described above: Lysosome - Panthera pardus (leopard)
KEGG pathway ppad04142
Class: Cellular Processes > Transport and catabolism

Lysosomes are membrane-delimited organelles in animal cells serving as the cell's main digestive compartment to which all sorts of macromolecules are delivered for degradation. They contain more than 40 hydrolases in an acidic environment (pH of about 5). After synthesis in the ER, lysosomal enzymes are decorated with mannose-6-phosphate residues, which are recognized by mannose-6-phosphate receptors in the trans-Golgi network. They are packaged into clathrin-coated vesicles and are transported to late endosomes. Substances for digestion are acquired by the lysosomes via a series of processes including endocytosis, phagocytosis, and autophagy.

## Related pathways
* Other glycan degradation; Glycosaminoglycan degradation; SNARE interactions in vesicular transport; Autophagy - animal; Endocytosis
